A KEGG organism pathway
Organism: Glaesserella parasuis SH0165 (Prokaryotes > Bacteria > other Gammaproteobacteria > Glaesserella)
The steps and any description are KEGG's general ones. This genome's genes are matched to them by orthology.

Reactions
Nicotinate D-ribonucleotide <=> Deamino-NAD+. ATP + Nicotinate D-ribonucleotide <=> Diphosphate + Deamino-NAD+ (R03005, EC 2.7.7.1). Catalysed by HTH-type transcriptional regulator, transcriptional repressor of NAD biosynthesis genes: nadR (HAPS_1974).
Nicotinate D-ribonucleotide => Nicotinate D-ribonucleoside. Nicotinate D-ribonucleotide + H2O <=> Nicotinate D-ribonucleoside + Orthophosphate (R03346, EC 3.1.3.5). Catalysed by 5'/3'-nucleotidase: surE (HAPS_1749); 5'-nucleotidase / UDP-sugar diphosphatase: ushA (HAPS_0478).
Nicotinate D-ribonucleoside <=> Nicotinate. Nicotinate D-ribonucleoside + Orthophosphate <=> Nicotinate + alpha-D-Ribose 1-phosphate + H+ (R02295, EC 2.4.2.1). Catalysed by purine-nucleoside phosphorylase: deoD (HAPS_1222).
Deamino-NAD+ => Nicotinate D-ribonucleotide. Deamino-NAD+ + H2O <=> AMP + Nicotinate D-ribonucleotide (R03004, EC 3.6.1.9). Catalysed by nucleoside triphosphate diphosphatase: mazG (HAPS_0342).
NAD+ => Nicotinamide D-ribonucleotide. NAD+ + H2O <=> AMP + Nicotinamide D-ribonucleotide (R00103, EC 3.6.1.9). Catalysed by nucleoside triphosphate diphosphatase: mazG.
Nicotinamide D-ribonucleotide <=> NAD+. ATP + Nicotinamide D-ribonucleotide <=> Diphosphate + NAD+ (R00137, EC 2.7.7.1). Catalysed by HTH-type transcriptional regulator, transcriptional repressor of NAD biosynthesis genes: nadR.
NAD+ => NADP+. ATP + NAD+ <=> ADP + NADP+ (R00104, EC 2.7.1.23). Catalysed by NAD+ kinase: ppnK (HAPS_1297).
NAD+ <=> NADP+. NADPH + NAD+ + H+ <=> NADP+ + NADH + H+ (R13176, EC 7.1.1.1). Catalysed by proton-translocating NAD(P)+ transhydrogenase subunit alpha: pntA (HAPS_2213); proton-translocating NAD(P)+ transhydrogenase subunit beta: pntB (HAPS_2212).
Nicotinamide D-ribonucleotide => Nicotinamide-beta-riboside. Nicotinamide D-ribonucleotide + H2O <=> Nicotinamide-beta-riboside + Orthophosphate (R02323, EC 3.1.3.5). Catalysed by 5'/3'-nucleotidase: surE; 5'-nucleotidase / UDP-sugar diphosphatase: ushA.
Nicotinamide-beta-riboside <=> Nicotinamide. Nicotinamide-beta-riboside + Orthophosphate <=> Nicotinamide + alpha-D-Ribose 1-phosphate (R02294, EC 2.4.2.1). Catalysed by purine-nucleoside phosphorylase: deoD.
Nicotinamide-beta-riboside => Nicotinamide D-ribonucleotide. ATP + Nicotinamide-beta-riboside <=> ADP + Nicotinamide D-ribonucleotide (R02324, EC 2.7.1.22). Catalysed by HTH-type transcriptional regulator, transcriptional repressor of NAD biosynthesis genes: nadR.

This pathway is Nicotinate and nicotinamide metabolism - Glaesserella parasuis SH0165.
KEGG pathway hap00760
Class: Metabolism > Metabolism of cofactors and vitamins
